Pathway: Carbon fixation in photosynthetic organisms - Pseudobdellovibrio exovorus
KEGG pathway bex00710
Organism: Pseudobdellovibrio exovorus (Prokaryotes > Bacteria > Bdellovibrionota > Pseudobdellovibrio)
Derived from the reference map by orthology, which does not show that the pathway is active here.
Only part of this genome's gene assignments is listed here.
Class: Metabolism > Energy metabolism

CAM (Crassulacean acid metabolism), dark (module M00168, complete in this genome):
1. Phosphoenolpyruvate + CO2 => Oxaloacetate. Orthophosphate + Oxaloacetate <=> H2O + Phosphoenolpyruvate + CO2 (R00345, EC 4.1.1.31). Catalysed by phosphoenolpyruvate carboxylase: A11Q_1230.
2. Oxaloacetate => (S)-Malate. (S)-Malate + NAD+ <=> Oxaloacetate + NADH + H+ (R00342, EC 1.1.1.37). Catalysed by malate dehydrogenase: A11Q_2510.

CAM (Crassulacean acid metabolism), light (module M00169, complete in this genome):
1. (S)-Malate <=> Pyruvate + CO2. (S)-Malate + NADP+ <=> Pyruvate + CO2 + NADPH + H+ (R00216, EC 1.1.1.40). Catalysed by malate dehydrogenase (oxaloacetate-decarboxylating)(NADP+): A11Q_1082.
2. Pyruvate => Phosphoenolpyruvate. ATP + Pyruvate + Orthophosphate <=> AMP + Phosphoenolpyruvate + Diphosphate (R00206, EC 2.7.9.1). Catalysed by pyruvate, orthophosphate dikinase: A11Q_895.

Reductive pentose phosphate cycle (Calvin cycle) (module M00165, partly present):
1. CO2 + D-Ribulose 1,5-bisphosphate => 3-Phospho-D-glycerate. Reaction R00024.
2. 3-Phospho-D-glycerate => 3-Phospho-D-glyceroyl phosphate. ATP + 3-Phospho-D-glycerate <=> ADP + 3-Phospho-D-glyceroyl phosphate (R01512, EC 2.7.2.3). Catalysed by phosphoglycerate kinase: A11Q_830.
3. 3-Phospho-D-glyceroyl phosphate => D-Glyceraldehyde 3-phosphate. D-Glyceraldehyde 3-phosphate + Orthophosphate + NAD+ <=> 3-Phospho-D-glyceroyl phosphate + NADH + H+ (R01061, EC 1.2.1.12). Catalysed by glyceraldehyde 3-phosphate dehydrogenase (phosphorylating): A11Q_829.
4. D-Glyceraldehyde 3-phosphate <=> Glycerone phosphate (R01015, EC 5.3.1.1). Catalysed by triosephosphate isomerase (TIM): A11Q_831.
5. D-Glyceraldehyde 3-phosphate + Glycerone phosphate => D-Fructose 1,6-bisphosphate. D-Fructose 1,6-bisphosphate <=> Glycerone phosphate + D-Glyceraldehyde 3-phosphate (R01068, EC 4.1.2.13). Catalysed by fructose-bisphosphate aldolase, class I: A11Q_1021.
6. D-Fructose 1,6-bisphosphate => D-Fructose 6-phosphate. Reaction R00762.
7. D-Fructose 6-phosphate + D-Glyceraldehyde 3-phosphate <=> D-Erythrose 4-phosphate + D-Xylulose 5-phosphate (R01067, EC 2.2.1.1). Catalysed by transketolase: A11Q_489.
8. D-Erythrose 4-phosphate + Glycerone phosphate => Sedoheptulose 1,7-bisphosphate. Sedoheptulose 1,7-bisphosphate <=> Glycerone phosphate + D-Erythrose 4-phosphate (R01829, EC 4.1.2.13). Catalysed by fructose-bisphosphate aldolase, class I: A11Q_1021.
9. From the product of step 7: D-Erythrose 4-phosphate + D-Fructose 6-phosphate => Sedoheptulose 7-phosphate + D-Glyceraldehyde 3-phosphate. Sedoheptulose 7-phosphate + D-Glyceraldehyde 3-phosphate <=> D-Erythrose 4-phosphate + D-Fructose 6-phosphate (R08575, EC 2.2.1.2). Catalysed by transaldolase: A11Q_61.
10. From the product of step 8: Sedoheptulose 1,7-bisphosphate => Sedoheptulose 7-phosphate. Reaction R01845.
11. Sedoheptulose 7-phosphate + D-Glyceraldehyde 3-phosphate <=> D-Ribose 5-phosphate + D-Xylulose 5-phosphate (R01641, EC 2.2.1.1). Catalysed by transketolase: A11Q_489.
12. D-Ribose 5-phosphate <=> D-Ribulose 5-phosphate (R01056, EC 5.3.1.6). Catalysed by ribose 5-phosphate isomerase B: A11Q_1325.
13. From the product of step 11: D-Xylulose 5-phosphate => D-Ribulose 5-phosphate. D-Ribulose 5-phosphate <=> D-Xylulose 5-phosphate (R01529, EC 5.1.3.1). Catalysed by ribulose-phosphate 3-epimerase: A11Q_1822.
14. D-Ribulose 5-phosphate => D-Ribulose 1,5-bisphosphate. Reaction R01523.

Modules complete in this genome:
* CAM (Crassulacean acid metabolism), dark (M00168)
* CAM (Crassulacean acid metabolism), light (M00169)
